Clusters of the STRING functional association network
Organism: Streptomyces avermitilis
Each line gives the genes, then the name.

KUN55338.1, KUN54817.1, KUN54858.1, KUN54900.1, KUN54868.1, KUN54869.1, SprC, KUN54902.1, KUN54877.1, KUN54679.1, KUN54133.1, KUN54134.1, KUN53251.1, KUN52467.1, AQJ43_29425, KUN51104.1, KUN51002.1, KUN50671.1, KUN50176.1 -> Mixed, incl. Cell inner membrane, and START-like domain superfamily
KUN54858.1, KUN54900.1, KUN54868.1, KUN54869.1, SprC, KUN53251.1, KUN52467.1, AQJ43_29425, KUN51104.1, KUN51002.1, KUN50176.1 -> Mostly uncharacterized, incl. Streptogrisin prodomain, and ANTAR transcription anti-termination regulator
KUN54858.1, KUN52467.1, AQJ43_29425, KUN51002.1, KUN50176.1 -> Mixed, incl. ANTAR transcription anti-termination regulator, and Polyketide cyclase/dehydrase-like ORF3
KUN55338.1, KUN54817.1, KUN54902.1, KUN54877.1, KUN50671.1 -> Cell inner membrane, and Lamin Tail Domain
KUN57089.1, KUN56372.1, KUN56374.1, KUN56375.1, Csn1, KUN55721.1, KUN55722.1, KUN55852.1, KUN55853.1, KUN55854.1, KUN55855.1, KUN55856.1, KUN55857.1, KUN56003.1, OsmC, KUN54769.1, KUN54839.1, KUN54472.1, KUN54473.1, KUN54474.1, KUN53361.1, KUN51909.1, KUN51878.1, KUN51880.1, KUN51634.1, KUN51635.1, KUN51211.1, KUN51212.1, KUN51213.1, KUN51214.1, KUN51215.1, KUN51216.1, KUN51168.1, KUN51142.1, KUN50689.1, mhpA, KUN50692.1, BphC, KUN50694.1, KUN50710.1, KUN50272.1, KUN50273.1, KUN50106.1, KUN50107.1, KUN49109.1, KUN49110.1, KUN47753.1, KUN45632.1, KUN45633.1, KUN45637.1 -> Mostly uncharacterized, incl. Periplasmic space, and SPFH domain / Band 7 family
KUN57089.1, KUN56372.1, KUN56374.1, KUN56375.1, KUN55857.1, KUN56003.1, KUN54769.1, KUN54839.1, KUN54472.1, KUN54473.1, KUN54474.1, KUN53361.1, KUN51909.1, KUN51878.1, KUN51880.1, KUN51634.1, KUN51635.1, KUN51168.1, KUN51142.1, KUN50689.1, mhpA, KUN50692.1, BphC, KUN50694.1, KUN50710.1, KUN50272.1, KUN50273.1, KUN49109.1, KUN49110.1, KUN47753.1, KUN45632.1, KUN45633.1, KUN45637.1 -> Mostly uncharacterized, incl. SPFH domain / Band 7 family, and TIR domain
KUN57089.1, KUN56372.1, KUN56374.1, KUN56375.1, KUN55857.1, KUN56003.1, KUN54472.1, KUN54473.1, KUN54474.1, KUN51909.1, KUN51878.1, KUN51880.1, KUN51168.1, KUN51142.1, KUN45632.1, KUN45633.1, KUN45637.1 -> Mostly uncharacterized, incl. TIR domain, and SPFH domain / Band 7 family
KUN55857.1, KUN56003.1, KUN51909.1, KUN51878.1, KUN51880.1, KUN51168.1, KUN51142.1, KUN45632.1, KUN45633.1, KUN45637.1 -> Mixed, incl. TIR domain, and SPFH domain / Band 7 family
KUN55857.1, KUN56003.1, KUN51909.1, KUN51878.1, KUN51880.1 -> TIR domain, and SPFH domain / Band 7 family
KUN57089.1, KUN56372.1, KUN56374.1, KUN56375.1, KUN54472.1, KUN54473.1, KUN54474.1 -> Mixed, incl. Iron-containing redox enzyme, and Aminotransferases, class-I, pyridoxal-phosphate-binding site
KUN54769.1, KUN54839.1, KUN53361.1, KUN51634.1, KUN51635.1, KUN50689.1, mhpA, KUN50692.1, BphC, KUN50694.1, KUN50710.1, KUN50272.1, KUN50273.1, KUN49109.1, KUN49110.1, KUN47753.1 -> Mostly uncharacterized, incl. SPFH domain / Band 7 family, and Peptidyl-tRNA hydrolase II domain superfamily
KUN54769.1, KUN50272.1, KUN50273.1, KUN49109.1, KUN49110.1, KUN47753.1 -> Mixed, incl. SPFH domain / Band 7 family, and Peptidyl-tRNA hydrolase II domain superfamily
KUN50689.1, mhpA, KUN50692.1, BphC, KUN50694.1 -> Mixed, incl. Nitroreductase, and Fumarylacetoacetase-like, C-terminal
Csn1, KUN55721.1, KUN55722.1, KUN55852.1, KUN55853.1, KUN55854.1, KUN55855.1, KUN55856.1, OsmC, KUN51211.1, KUN51212.1, KUN51213.1, KUN51214.1, KUN51215.1, KUN51216.1, KUN50106.1, KUN50107.1 -> Mostly uncharacterized, incl. Glycosyl hydrolase family 46, and Alpha-N-acetylglucosaminidase
KUN55852.1, KUN55853.1, KUN55854.1, KUN55855.1, KUN55856.1, OsmC, KUN51211.1, KUN51212.1, KUN51213.1, KUN51214.1, KUN51215.1, KUN51216.1 -> Mostly uncharacterized, incl. Mycobacterial 4 TMS phage holin, superfamily IV, and SnoaL-like domain
KUN51211.1, KUN51212.1, KUN51213.1, KUN51214.1, KUN51215.1, KUN51216.1 -> Mixed, incl. SnoaL-like domain, and Cytosine transport
KUN55852.1, KUN55853.1, KUN55854.1, KUN55855.1, KUN55856.1, OsmC -> Mixed, incl. Mycobacterial 4 TMS phage holin, superfamily IV, and OsmC/Ohr family
Csn1, KUN55721.1, KUN55722.1, KUN50106.1, KUN50107.1 -> Mixed, incl. Glycosyl hydrolase family 46, and Alpha-N-acetylglucosaminidase
KUN57154.1, KUN57156.1, KUN54888.1, KUN52996.1, KUN52209.1, int, KUN52030.1, KUN51731.1, Int11, KUN51238.1, KUN51239.1, KUN51299.1, KUN51240.1, KUN51167.1, KUN51043.1, KUN51045.1, KUN51057.1, KUN51058.1, KUN50752.1, InsA, KUN50678.1, KUN50623.1, KUN50159.1, KUN50061.1, KUN50102.1, KUN49771.1, Int4, Int3, KUN49666.1, KUN49687.1, KUN49688.1, KUN49689.1, KUN48760.1, TrwC, KUN48767.1, KUN48319.1, KUN48320.1, KUN47884.1, KUN47885.1, AQJ43_36920, KUN47867.1, KUN47765.1, KUN46668.1, KUN46671.1, KUN46669.1, KUN46670.1, KUN46583.1, KUN44225.1, KUN44226.1, AQJ43_38240, AQJ43_38280, AQJ43_38315, AQJ43_38330 -> Transposition, and DNA integration
KUN57154.1, KUN57156.1, KUN54888.1, KUN52030.1, KUN51238.1, KUN51239.1, KUN51299.1, KUN51240.1, KUN51167.1, KUN51043.1, KUN51045.1, KUN51057.1, KUN51058.1, KUN50752.1, InsA, KUN50678.1, KUN50623.1, KUN50159.1, KUN50061.1, KUN50102.1, KUN49771.1, KUN49666.1, KUN49687.1, KUN49688.1, KUN49689.1, KUN48767.1, KUN48319.1, KUN48320.1, KUN47884.1, KUN47885.1, AQJ43_36920, KUN47867.1, KUN47765.1, KUN46668.1, KUN46671.1, KUN46669.1, KUN46670.1, KUN46583.1, KUN44225.1, KUN44226.1, AQJ43_38240, AQJ43_38280, AQJ43_38315, AQJ43_38330 -> Transposition, and Ribonuclease H-like superfamily
KUN57154.1, KUN57156.1, KUN54888.1, KUN52030.1, KUN51167.1, KUN51043.1, KUN51045.1, KUN51057.1, KUN51058.1, KUN50752.1, InsA, KUN50678.1, KUN50623.1, KUN50159.1, KUN50061.1, KUN50102.1, KUN49771.1, KUN49666.1, KUN49687.1, KUN49688.1, KUN48767.1, KUN48319.1, KUN48320.1, KUN47884.1, KUN47885.1, AQJ43_36920, KUN47867.1, KUN47765.1, KUN46670.1, KUN46583.1, KUN44225.1, KUN44226.1, AQJ43_38240, AQJ43_38280, AQJ43_38315, AQJ43_38330 -> Transposase activity, and Ribonuclease H-like superfamily
KUN57156.1, KUN54888.1, KUN51167.1, KUN51043.1, KUN50752.1, KUN50159.1, KUN50061.1, KUN48767.1, KUN47884.1, KUN47885.1, AQJ43_36920, KUN47867.1, KUN47765.1, KUN46583.1, KUN44225.1, KUN44226.1, AQJ43_38240, AQJ43_38280, AQJ43_38315 -> Mixed, incl. Integrase, catalytic core, and DEDD transposase family
KUN51043.1, KUN50061.1, KUN47884.1, KUN47885.1, AQJ43_36920, KUN47867.1, KUN47765.1, KUN46583.1, KUN44225.1, KUN44226.1, AQJ43_38240, AQJ43_38280, AQJ43_38315 -> Mixed, incl. HTH-like domain, and Transposition
KUN51043.1, KUN47884.1, KUN47885.1, AQJ43_36920, KUN47867.1 -> Transposase IS3/IS911family, and HTH-like domain
KUN57154.1, KUN52030.1, KUN51045.1, InsA, KUN50678.1, KUN50623.1, KUN50102.1, KUN49771.1, KUN49666.1, KUN49687.1, KUN49688.1, KUN48319.1, KUN48320.1, KUN46670.1, AQJ43_38330 -> Mixed, incl. DDE transposase sub-family, and Transposase IS701-like
KUN57154.1, InsA, KUN50678.1, KUN50623.1, KUN49666.1, KUN49687.1, KUN49688.1, KUN48319.1, KUN48320.1, AQJ43_38330 -> DDE transposase sub-family, and Putative transposase IS4/IS5 family
KUN57154.1, KUN50623.1, KUN48319.1, KUN48320.1, AQJ43_38330 -> Transposase, IS4-like, and DDE transposase sub-family
Pbp3, Pbp4, mltG, Pbp11, mltG-2, KUN53413.1, Pbp12, Pbp5, Pbp9, Pbp8, KUN50557.1, KUN46950.1 -> Penicillin binding, and YceG-like family
KUN52030.1, KUN51045.1, KUN50102.1, KUN49771.1, KUN46670.1 -> Mixed, incl. DNA methylation on adenine, and DDE transposase sub-family
mltG, Pbp11, mltG-2, Pbp12, Pbp9, Pbp8, KUN50557.1 -> Transglycosylase, and YceG-like family
KUN51238.1, KUN51239.1, KUN51299.1, KUN51240.1, KUN49689.1 -> Helix-turn-helix domain, and Transposase activity
KUN52996.1, KUN52209.1, int, KUN51731.1, Int11 -> Viral latency, and rRNA (guanine) methyltransferase activity
KUN56376.1, KUN56759.1, KUN56760.1, KUN56761.1, KUN55683.1, KUN55191.1, KUN55334.1, KUN51048.1, KUN50993.1, KUN50994.1, KUN50975.1, KUN50976.1, KUN50977.1, KUN49798.1, KUN49799.1, KUN49811.1, AQJ43_35970, KUN49723.1, KUN48637.1, KUN46103.1 -> Mixed, incl. Catalase superfamily, and Transposase activity
KUN56376.1, KUN51048.1, KUN49799.1, KUN49811.1, KUN48637.1, KUN46103.1 -> Mixed, incl. Armadillo-like helical, and DDE transposase sub-family
KUN56759.1, KUN56760.1, KUN56761.1, KUN55683.1, KUN55191.1, KUN55334.1 -> Mixed, incl. Catalase superfamily, and Lamin tail domain
KUN49720.1, KUN49696.1, KUN49697.1, KUN49698.1, KUN49699.1 -> Mixed, incl. Helix-turn-helix domain, and Cro/C1-type helix-turn-helix domain
KUN57381.1, KUN56564.1, KUN56565.1, AQJ43_07960, KUN54489.1, KUN54490.1, KUN54491.1, KUN54492.1, AQJ43_15250, KUN54659.1, KUN53842.1, KUN53843.1, FadE3, KUN53845.1, KUN53966.1, KUN53846.1, KUN52455.1, KUN52456.1, KUN52006.1, KUN51550.1, KUN51199.1, KUN51200.1, AQJ43_29115, PcpB, KUN51161.1, KUN51162.1, KUN51163.1, KUN50971.1, KUN50966.1, KUN50703.1, KUN50617.1, AQJ43_38150 -> Mixed, incl. Tetracyclin repressor-like, C-terminal domain, and Tetracycline repressor TetR, C-terminal
KUN57381.1, KUN56564.1, KUN56565.1, AQJ43_07960, KUN54489.1, KUN54490.1, KUN54491.1, KUN54492.1, AQJ43_15250, KUN54659.1, KUN53842.1, KUN53843.1, FadE3, KUN53845.1, KUN53966.1, KUN53846.1, KUN52006.1, KUN51550.1, KUN51199.1, KUN51200.1, AQJ43_29115, KUN50971.1, KUN50966.1, KUN50703.1, KUN50617.1, AQJ43_38150 -> Mixed, incl. Tetracyclin repressor-like, C-terminal domain, and Tetracycline repressor TetR, C-terminal
KUN57381.1, KUN56564.1, KUN56565.1, AQJ43_07960, AQJ43_15250, KUN54659.1, KUN52006.1, KUN51550.1, KUN51199.1, KUN51200.1, AQJ43_29115, KUN50971.1, KUN50966.1, KUN50703.1, KUN50617.1, AQJ43_38150 -> Mixed, incl. Tetracyclin repressor-like, C-terminal domain, and FAD binding domain
KUN57381.1, AQJ43_07960, KUN52006.1, KUN51550.1, AQJ43_38150 -> Tetracyclin repressor-like, C-terminal domain
